Organism: Helicobacter valdiviensis. Proteins placed by automatic annotation (unreviewed entries).

Sub-pathway: sulfite from sulfate
Step 2 of 3: adenylyl-sulfate kinase (EC 2.7.1.25). Genes: cysC (B6S12_07890, A0A2W6MSW6)
  adenosine 5'-phosphosulfate + ATP = 3'-phosphoadenylyl sulfate + ADP + H(+) [RHEA:24152]

Pathway: hydrogen sulfide biosynthesis (sulfur metabolism) in Helicobacter valdiviensis.
